Phenazine biosynthesis - Flavobacterium fluviale
KEGG pathway ffl00405
Organism: Flavobacterium fluviale (Prokaryotes > Bacteria > Bacteroidota > Flavobacterium)
The steps and any description are KEGG's general ones. This genome's genes are matched to them by orthology.
Class: Metabolism > Biosynthesis of other secondary metabolites

Reactions:
- (5S,6S)-6-Amino-5-hydroxycyclohexa-1,3-diene-1-carboxylate <=> (1R,6S)-6-Amino-5-oxocyclohex-2-ene-1-carboxylate (R09707, EC 5.3.3.17). Catalysed by trans-2,3-dihydro-3-hydroxyanthranilate isomerase: HYN86_10540.
- Chorismate => Anthranilate. Chorismate + L-Glutamine <=> Anthranilate + Pyruvate + L-Glutamate (R00986, EC 4.1.3.27). Catalysed by anthranilate synthase component I: HYN86_20100; anthranilate synthase component II: HYN86_20110.
